AMP biosynthesis via de novo pathway in Candidatus Methanodesulfokora washburnensis

Class: Purine metabolism. Proteins placed by automatic annotation (unreviewed entries).

Sub-pathway: AMP from IMP
Step 1 of 2: adenylosuccinate synthase (EC 6.3.4.4). Genes: purA (D6D85_09855, A0A3R9RM88)
  IMP + L-aspartate + GTP = N(6)-(1,2-dicarboxyethyl)-AMP + GDP + phosphate + 2 H(+) [RHEA:15753]
Step 2 of 2: adenylosuccinate lyase (EC 4.3.2.2). Genes: purB (D6D85_07760, A0A3R9PW99), purB (D6D85_12555, A0A3R9QBW8)
  N(6)-(1,2-dicarboxyethyl)-AMP = fumarate + AMP [RHEA:16853]
  (2S)-2-[5-amino-1-(5-phospho-beta-D-ribosyl)imidazole-4-carboxamido]succinate = 5-amino-1-(5-phospho-beta-D-ribosyl)imidazole-4-carboxamide + fumarate [RHEA:23920]
